Ectoine biosynthesis in Grimontia indica

Class: Amine and polyamine biosynthesis. Proteins placed by automatic annotation (unreviewed entries).

Sub-pathway: L-ectoine from L-aspartate 4-semialdehyde
Step 1 of 3: diaminobutyrate--2-oxoglutarate transaminase (EC 2.6.1.76). Genes: D515_01025 (R1IR01)
  L-2,4-diaminobutanoate + 2-oxoglutarate = L-aspartate 4-semialdehyde + L-glutamate [RHEA:11160]
Step 2 of 3: diaminobutyrate acetyltransferase (EC 2.3.1.178). Genes: ectA (D515_01026, R1GUP8)
  L-2,4-diaminobutanoate + acetyl-CoA = (2S)-4-acetamido-2-aminobutanoate + CoA + H(+) [RHEA:16901]
Step 3 of 3: ectoine synthase (EC 4.2.1.108). Genes: ectC (D515_01024, R1IGR0)
  (2S)-4-acetamido-2-aminobutanoate = L-ectoine + H2O [RHEA:17281]
